N(7)-methylguanine-tRNA biosynthesis in Psychrobacter luti

Class: tRNA modification. Proteins placed by automatic annotation (unreviewed entries).

Member: tRNA (guanine(46)-N(7))-methyltransferase (EC 2.1.1.33). Genes: trmB (FHS24_001588, A0A839TCB2)
  guanosine(46) in tRNA + S-adenosyl-L-methionine = N(7)-methylguanosine(46) in tRNA + S-adenosyl-L-homocysteine [RHEA:42708]
